Pathway: Teichoic acid biosynthesis - Leptospira kmetyi
KEGG pathway lkm00552
Organism: Leptospira kmetyi (Prokaryotes > Bacteria > Spirochaetota > Leptospira)
The steps and any description are KEGG's general ones. This genome's genes are matched to them by orthology.
Class: Metabolism > Glycan biosynthesis and metabolism

Teichoic acids (TAs) are a class of cell surface glycopolymers found in the cell wall of Gram-positive bacteria. They are anionic polymers consisting of glycerol phosphate (GroP) or ribitol phosphate (RboP) repeat units linked by phosphodiester bonds. There are two types of teichoic acids: wall teichoic acid (WTA), which is attached to peptidoglycan by a disaccharide linkage unit, and lipoteichoic acid (LTA), which is attached to the plasma membrane by the Glc-DAG anchor. The repat units of both WTA and LTA may further be modified by glycosyl residues and/or D-alanine esters, generating structural variations.

Reactions:
  di-trans,poly-cis-Undecaprenyl diphosphate => di-trans,poly-cis-Undecaprenyl phosphate. di-trans,poly-cis-Undecaprenyl diphosphate + H2O <=> di-trans,poly-cis-Undecaprenyl phosphate + Orthophosphate (R05627, EC 3.6.1.27). Catalysed by undecaprenyl-diphosphatase: EFP84_03145.
  UDP-N-acetyl-D-glucosamine + di-trans,poly-cis-Undecaprenyl phosphate => N-Acetyl-alpha-D-glucosaminyl-diphospho-ditrans,octacis-undecaprenol. UDP-N-acetyl-D-glucosamine + di-trans,poly-cis-Undecaprenyl phosphate <=> N-Acetyl-alpha-D-glucosaminyl-diphospho-ditrans,octacis-undecaprenol + UMP (R12859, EC 2.7.8.33). Catalysed by UDP-GlcNAc:undecaprenyl-phosphate/decaprenyl-phosphate GlcNAc-1-phosphate transferase: EFP84_16990.
  N-Acetyl-alpha-D-glucosaminyl-diphospho-ditrans,octacis-undecaprenol + UDP-N-acetyl-D-mannosamine => N-Acetyl-beta-D-mannosaminyl-(1->4)-N-acetyl-alpha-D-glucosaminyl-diphospho-ditrans,octacis-undecaprenol. UDP-N-acetyl-D-mannosamine + N-Acetyl-alpha-D-glucosaminyl-diphospho-ditrans,octacis-undecaprenol <=> N-Acetyl-beta-D-mannosaminyl-(1->4)-N-acetyl-alpha-D-glucosaminyl-diphospho-ditrans,octacis-undecaprenol + UDP (R06129, EC 2.4.1.187). Catalysed by N-acetylglucosaminyldiphosphoundecaprenol N-acetyl-beta-D-mannosaminyltransferase: EFP84_00750.

Other genes on the map:
  EFP84_15470: LytR family transcriptional regulator [K01005; EC 2.7.8.-]
